MapMan bin: Protein biosynthesis > translation elongation > eEF5 poly-P/G elongation factor activity > regulatory eEF5 hypusination
Species: Miscanthus sinensis
Database: MapMan bin assignment (PLAZA 5.0)
Identifier: 17.5.3.2
Parent bin: Protein biosynthesis > translation elongation > eEF5 poly-P/G elongation factor activity
Child terms with annotated genes: Protein biosynthesis > translation elongation > eEF5 poly-P/G elongation factor activity > regulatory eEF5 hypusination > deoxyhypusine synthase (6); Protein biosynthesis > translation elongation > eEF5 poly-P/G elongation factor activity > regulatory eEF5 hypusination > deoxyhypusine hydroxylase (2)

Protein biosynthesis > translation elongation > eEF5 poly-P/G elongation factor activity > regulatory eEF5 hypusination > deoxyhypusine synthase (6):
Misin11G044100, Misin07G193600, Misin12G053000, Misin01G079400, MisinT108100, Misin02G075800

Protein biosynthesis > translation elongation > eEF5 poly-P/G elongation factor activity > regulatory eEF5 hypusination > deoxyhypusine hydroxylase (2):
Misin08G332500, Misin07G546000
